Pathway: O-Antigen repeat unit biosynthesis - Paenibacillus mucilaginosus KNP414
KEGG pathway pms00542
Organism: Paenibacillus mucilaginosus KNP414 (Prokaryotes > Bacteria > Bacilli > Paenibacillus)
The steps and any description are KEGG's general ones. This genome's genes are matched to them by orthology.
Class: Metabolism > Glycan biosynthesis and metabolism

O-antigen is a repetitive glycan polymer synthesized as the most variable part in the lipopolysaccharide (LPS) biosynthesis (map00541). Structural diversity of O-antigen repeat units results from genetic diversity as summarized here for completely sequenced Escherichia coli genomes, many of which are for pathogenic strains.

Genes:
KNP414_00085: Glycosyl transferase group 4 family protein [K02851; EC 2.7.8.33, 2.7.8.35]
